EMBL GEMs Rufibacter tibetensis 1351: Transport, Outer Membrane
Organism: Rufibacter tibetensis 1351
22 reactions and 9 genes.
The model file names no subsystems; reactions are grouped by the subsystem or pathway that their identifiers have in BiGG, VMH, KEGG or MetaCyc, so a group may be only a fragment of its pathway.

1. 4-Hydroxybenzoate transport (extracellular)
   4-Hydroxybenzoate [extracellular space] <=> 4-Hydroxybenzoate [periplasm]
   Genes: WP_062544571.1 or WP_083470463.1

2. Arsenate transporter (extracellular to periplasm)
   Arsenate [extracellular space] <=> Arsenate [periplasm]
   Genes: WP_062544571.1 or WP_083470463.1

3. Benzoate transport via diffusion (extracellular to periplasm)
   Benzoate [extracellular space] <=> Benzoate [periplasm]
   Genes: WP_062544571.1 or WP_083470463.1

4. CHOLS LPAREN ex RPAREN
   Choline sulfate [extracellular space] <=> Choline sulfate [periplasm]
   Genes: WP_062545533.1

5. Fatty acid (dodecanoate) transport via facilitated irreversible diffusion (extracellular to periplasm)
   Dodecanoate (n-C12:0) [extracellular space] => Dodecanoate (n-C12:0) [periplasm]
   Genes: WP_062543542.1

6. Fe-enterobactin transport via ton system (extracellular)
   Fe-enterobactin [extracellular space] + H+ [periplasm] => H+ [cytosol] + Fe-enterobactin [periplasm]

7. Guanine transport via diffusion (extracellular to periplasm)
   Guanine [extracellular space] <=> Guanine [periplasm]
   Genes: WP_062544571.1 or WP_083470463.1

8. Hexadecanoate transport via facilitated irreversible diffusion (extracellular to periplasm)
   Hexadecanoate (n-C16:0) [extracellular space] => Hexadecanoate (n-C16:0) [periplasm]
   Genes: WP_062543542.1

9. Hexadecenoate transport via facilitated irreversible diffusion (extracellular to periplasm)
   Hexadecenoate (n-C16:1) [extracellular space] => Hexadecenoate (n-C16:1) [periplasm]
   Genes: WP_062543542.1

10. 4-hydroxyphenylacetate transport via diffusion (extracellular to periplasm)
   4-Hydroxyphenylacetate [extracellular space] <=> 4-Hydroxyphenylacetate [periplasm]
   Genes: WP_062542752.1

11. Isobutyrate transport via diffusion (extracellular to periplasm)
   Isobutyrate [extracellular space] <=> Isobutyrate [periplasm]
   Genes: WP_062544571.1 or WP_083470463.1

12. KDO(2)-lipid IV A transport via vector (periplasm to extracellular)
   KDO(2)-lipid IV(A) [periplasm] => KDO(2)-lipid IV(A) [extracellular space]

13. Octadecanoate transport via facilitated irreversible diffusion (extracellular to periplasm)
   Octadecanoate (n-C18:0) [extracellular space] => Octadecanoate (n-C18:0) [periplasm]
   Genes: WP_062543542.1

14. Octadecenoate (n-C18:1) transport via facilitated irreversible diffusion (extracellular to periplasm)
   Octadecenoate (n-C18:1) [extracellular space] => Octadecenoate (n-C18:1) [periplasm]
   Genes: WP_062543542.1

15. Toluene  outer membrane porin transport
   Toluene [extracellular space] <=> Toluene [periplasm]
   Genes: WP_062544571.1 or WP_083470463.1

16. Tetradecanoate transport via facilitated irreversible diffusion (extracellular to periplasm)
   Tetradecanoate (n-C14:0) [extracellular space] => Tetradecanoate (n-C14:0) [periplasm]
   Genes: WP_062543542.1

17. Tetradecenoate transport via facilitated irreversible diffusion (extracellular to periplasm)
   Tetradecenoate (n-C14:1) [extracellular space] => Tetradecenoate (n-C14:1) [periplasm]
   Genes: WP_062543542.1

18. Uridine transport via diffusion (extracellular to periplasm)
   Uridine [extracellular space] <=> Uridine [periplasm]

19. Novobiocin transport via diffusion (extracellular to periplasm)
   Novobiocin [extracellular space] <=> Novobiocin [periplasm]
   Genes: none (spontaneous)

20. Novobiocin transport via TolC system
   H+ [periplasm] + Novobiocin [periplasm] => H+ [cytosol] + Novobiocin [extracellular space]
   Genes: (WP_062544566.1 and WP_062544567.1 and WP_062544568.1) or (WP_062544566.1 and WP_062544567.1 and WP_062545166.1)

21. Rifampin transport via diffusion (extracellular to periplasm)
   Rifampin [extracellular space] <=> Rifampin [periplasm]
   Genes: none (spontaneous)

22. Rifampin transport via TolC system
   H+ [periplasm] + Rifampin [periplasm] => H+ [cytosol] + Rifampin [extracellular space]
   Genes: (WP_062544566.1 and WP_062544567.1 and WP_062544568.1) or (WP_062544566.1 and WP_062544567.1 and WP_062545166.1)